Organism: Shewanella halifaxensis HAW-EB4. Proteins placed by automatic annotation (unreviewed entries).

Member: ribonucleoside-diphosphate reductase (EC 1.17.4.1). Genes: Shal_2036 (B0TT36)
  a 2'-deoxyribonucleoside 5'-diphosphate + [thioredoxin]-disulfide + H2O = a ribonucleoside 5'-diphosphate + [thioredoxin]-dithiol [RHEA:23252]
Other members. Genes: Shal_2035 (B0TT35)

Pathway: DNA replication (genetic information processing) in Shewanella halifaxensis HAW-EB4.
